L-valine biosynthesis in Ligilactobacillus pobuzihii

Class: Amino-acid biosynthesis. Proteins placed by automatic annotation (unreviewed entries).

Sub-pathway: L-valine from pyruvate
Step 4 of 4: branched-chain-amino-acid transaminase (EC 2.6.1.42). Genes: IV66_GL000838 (A0A0R2L1X2)
  L-leucine + 2-oxoglutarate = 4-methyl-2-oxopentanoate + L-glutamate [RHEA:18321]
  L-isoleucine + 2-oxoglutarate = (S)-3-methyl-2-oxopentanoate + L-glutamate [RHEA:24801]
  L-valine + 2-oxoglutarate = 3-methyl-2-oxobutanoate + L-glutamate [RHEA:24813]
